# Vesicle trafficking > post-Golgi trafficking > vesicle tethering > RAB-GTPase activities > H-class RAB GTPase

Organism: Lonicera japonica
Source: MapMan bin assignment (PLAZA 5.0)

Genes assigned to this bin (4):
Lj2A549T37 Lj9A549G49 Lj7C552G3 Lj8A722G15

Identifier: 22.3.4.1.8
Parent bin: Vesicle trafficking > post-Golgi trafficking > vesicle tethering > RAB-GTPase activities
